Transport, extracellular in Pseudovibrio hongkongensis UST20140214 015B
Subsystem of EMBL GEMs Pseudovibrio hongkongensis UST20140214 015B, a genome-scale metabolic model of Pseudovibrio hongkongensis UST20140214 015B. It holds 17 reactions and 14 genes.
The model file names no subsystems; reactions are grouped by the subsystem or pathway that their identifiers have in BiGG, VMH, KEGG or MetaCyc, so a group may be only a fragment of its pathway.

1. Acetaldehyde reversible transport (ACALDt)
   Acetaldehyde [extracellular space] <-> Acetaldehyde [cytosol]
   Genes: none (spontaneous)

2. N-acetylneuraminate proton symport (ACNAMt2)
   N-Acetylneuraminate [extracellular space] + H+ [extracellular space] -> N-Acetylneuraminate [cytosol] + H+ [cytosol]

3. L alanine reversible transport via proton symport (ALAt2r)
   L-Alanine [extracellular space] + H+ [extracellular space] <-> L-Alanine [cytosol] + H+ [cytosol]
   Genes: WP_068314472.1

4. Benzoate transport (diffusion) (BZt)
   Benzoate [extracellular space] <-> Benzoate [cytosol]
   Genes: none (spontaneous)

5. CO2 transporter via diffusion (CO2t)
   CO2 [extracellular space] <-> CO2 [cytosol]
   Genes: none (spontaneous)

6. Ethanolamine transport via diffusion  extracellular (ETHAt)
   Ethanolamine [extracellular space] <-> Ethanolamine [cytosol]

7. Formate transport via diffusion (FORt)
   Formate [extracellular space] <-> Formate [cytosol]
   Genes: WP_068314320.1

8. Glycine reversible transport via proton symport (GLYt2r)
   Glycine [extracellular space] + H+ [extracellular space] <-> Glycine [cytosol] + H+ [cytosol]
   Genes: WP_068314472.1

9. H2O transport via diffusion (H2Ot)
   H2O [extracellular space] <-> H2O [cytosol]
   Genes: none (spontaneous)

10. H2St
   Hydrogen sulfide [extracellular space] <-> Hydrogen sulfide [cytosol]
   Genes: none (spontaneous)

11. Potassium reversible transport  via proton symport (Kt2r)
   H+ [extracellular space] + Potassium [extracellular space] -> H+ [cytosol] + Potassium [cytosol]
   Genes: WP_068315610.1

12. Sodium proton antiporter  HNA is 11 (NAt3_1)
   Sodium [cytosol] + H+ [extracellular space] -> H+ [cytosol] + Sodium [extracellular space]
   Genes: WP_068317206.1 or WP_068317209.1 or WP_068317211.1 or WP_068317213.1 or WP_068317215.1 or WP_068317221.1 or WP_068317224.1 or WP_082734014.1

13. Ammonia reversible transport (NH4t)
   Ammonium [extracellular space] <-> Ammonium [cytosol]
   Genes: WP_068310706.1 (can also be spontaneous)

14. O2 transport  diffusion (O2t)
   O2 [extracellular space] <-> O2 [cytosol]
   Genes: none (spontaneous)

15. Phosphate reversible transport via symport (PIt2r)
   H+ [extracellular space] + Phosphate [extracellular space] <-> H+ [cytosol] + Phosphate [cytosol]
   Genes: WP_068317575.1

16. Spermidine transport out via proton antiport (SPMDt3)
   Spermidine [cytosol] + H+ [extracellular space] -> H+ [cytosol] + Spermidine [extracellular space]
   Genes: WP_068316476.1

17. Thiamine transport in via proton symport (THMt2)
   H+ [extracellular space] + Thiamin [extracellular space] -> H+ [cytosol] + Thiamin [cytosol]

Genes: WP_068314472.1, WP_068314320.1, WP_068315610.1, WP_068317206.1, WP_068317209.1, WP_068317211.1, WP_068317213.1, WP_068317215.1, WP_068317221.1, WP_068317224.1, WP_082734014.1, WP_068310706.1, WP_068317575.1, WP_068316476.1